Pathway: beta-Alanine metabolism - Luteolibacter ambystomatis
KEGG pathway lamb00410
Organism: Luteolibacter ambystomatis (Prokaryotes > Bacteria > Verrucomicrobiota > Luteolibacter)
Derived from the reference map by orthology, which does not show that the pathway is active here.
Class: Metabolism > Metabolism of other amino acids

[Reactions]
Propenoyl-CoA <=> 3-Hydroxypropionyl-CoA. 3-Hydroxypropionyl-CoA <=> Propenoyl-CoA + H2O (R03045, EC 4.2.1.17). Catalysed by 3-hydroxyacyl-CoA dehydrogenase / enoyl-CoA hydratase / 3-hydroxybutyryl-CoA epimerase: KBB96_12880.
beta-Alanine <=> 3-Oxopropanoate. beta-Alanine + 2-Oxoglutarate <=> 3-Oxopropanoate + L-Glutamate (R00908, EC 2.6.1.19). Catalysed by 4-aminobutyrate aminotransferase: KBB96_14940.
beta-Alanine => Pantothenate. ATP + (R)-Pantoate + beta-Alanine <=> AMP + Diphosphate + Pantothenate (R02473, EC 6.3.2.1). Catalysed by pantoate--beta-alanine ligase: KBB96_13235.
L-Aspartate => beta-Alanine. L-Aspartate <=> beta-Alanine + CO2 (R00489, EC 4.1.1.11). Catalysed by aspartate 1-decarboxylase: KBB96_14925.
